Oxidative Phosphorylation in Marinobacterium jannaschii DSM 6295
Subsystem of EMBL GEMs Marinobacterium jannaschii DSM 6295, a genome-scale metabolic model of Marinobacterium jannaschii DSM 6295. It holds 28 reactions and 43 genes.
The model file names no subsystems; reactions are grouped by the subsystem or pathway that their identifiers have in BiGG, VMH, KEGG or MetaCyc, so a group may be only a fragment of its pathway.

1. Glycerol-3-phosphate dehydrogenase (ubiquinone-8)
   Glycerol 3-phosphate + Ubiquinone-8 → Dihydroxyacetone phosphate + Ubiquinol-8  (cytosol)
   Genes: WP_036229695.1

2. Hydrogenase (ubiquinone-8: 2 protons)
   2 H+ [cytosol] + H2 [cytosol] + Ubiquinone-8 [cytosol] → Ubiquinol-8 [cytosol] + 2 H+ [extracellular space]
   Genes: WP_027859842.1 and WP_027859843.1 and WP_027859844.1

3. Hydrogenase (ubiquinone-8: 2 protons) (periplasm)
   2 H+ [cytosol] + H2 [cytosol] + Ubiquinone-8 [cytosol] → Ubiquinol-8 [cytosol] + 2 H+ [periplasm]
   Genes: WP_027859842.1 and WP_027859843.1 and WP_027859844.1

4. Hydrogenase (menaquinone8: 2 protons) (periplasm)
   2 H+ [cytosol] + H2 [cytosol] + Menaquinone 8 [cytosol] → Menaquinol 8 [cytosol] + 2 H+ [periplasm]
   Genes: WP_027859842.1 and WP_027859843.1 and WP_027859844.1

5. L-Lactate dehydrogenase (ubiquinone), EC 1.1.2.3
   L-Lactate + Ubiquinone-8 → Pyruvate + Ubiquinol-8  (cytosol)
   Genes: WP_027859437.1 and WP_027859438.1 and WP_027859439.1

6. L-Lactate dehydrogenase (menaquinone), EC 1.1.2.3
   L-Lactate + Menaquinone 8 → Menaquinol 8 + Pyruvate  (cytosol)
   Genes: WP_027859437.1 and WP_027859438.1 and WP_027859439.1

7. NADH dehydrogenase (menaquinone-8 & 0 protons)
   H+ + Menaquinone 8 + NADH → Menaquinol 8 + NAD+  (cytosol)
   Genes: WP_027856424.1 or WP_027857728.1

8. NADH dehydrogenase (ubiquinone-8 & 3 protons), EC 1.6.5.3
   4 H+ [cytosol] + NADH [cytosol] + Ubiquinone-8 [cytosol] → NAD+ [cytosol] + Ubiquinol-8 [cytosol] + 3 H+ [extracellular space]
   Genes: WP_027856486.1 and WP_027856487.1 and WP_027856488.1 and WP_027856489.1 and WP_027856490.1 and WP_027856491.1 and WP_027856492.1 and WP_027856493.1 and WP_027856494.1 and WP_036228533.1 and WP_051559868.1 and WP_051559869.1 and WP_084332464.1

9. NADH dehydrogenase (ubiquinone-8 & 3 protons) (periplasm), EC 1.6.5.3
   4 H+ [cytosol] + NADH [cytosol] + Ubiquinone-8 [cytosol] → NAD+ [cytosol] + Ubiquinol-8 [cytosol] + 3 H+ [periplasm]
   Genes: WP_027856486.1 and WP_027856487.1 and WP_027856488.1 and WP_027856489.1 and WP_027856490.1 and WP_027856491.1 and WP_027856492.1 and WP_027856493.1 and WP_027856494.1 and WP_036228533.1 and WP_051559868.1 and WP_051559869.1 and WP_084332464.1

10. NADH dehydrogenase (menaquinone-8 & 3 protons) (periplasm), EC 1.6.5.3
   4 H+ [cytosol] + Menaquinone 8 [cytosol] + NADH [cytosol] → Menaquinol 8 [cytosol] + NAD+ [cytosol] + 3 H+ [periplasm]
   Genes: WP_027856486.1 and WP_027856487.1 and WP_027856488.1 and WP_027856489.1 and WP_027856490.1 and WP_027856491.1 and WP_027856492.1 and WP_027856493.1 and WP_027856494.1 and WP_036228533.1 and WP_051559868.1 and WP_051559869.1 and WP_084332464.1

11. NADH dehydrogenase (ubiquinone-8 )
   H+ + NADH + Ubiquinone-8 → NAD+ + Ubiquinol-8  (cytosol)
   Genes: WP_027857728.1

12. NADH dehydrogenase (menaquinone-8 & 2 protons), EC 1.6.5.3
   3 H+ [cytosol] + Menaquinone 8 [cytosol] + NADH [cytosol] → Menaquinol 8 [cytosol] + NAD+ [cytosol] + 2 H+ [extracellular space]
   Genes: WP_027856486.1 and WP_027856487.1 and WP_027856488.1 and WP_027856489.1 and WP_027856490.1 and WP_027856491.1 and WP_027856492.1 and WP_027856493.1 and WP_027856494.1 and WP_036228533.1 and WP_051559868.1 and WP_051559869.1 and WP_084332464.1

13. NADPH Quinone Reductase (Ubiquinone-8)
   H+ + NADPH + Ubiquinone-8 → NADP+ + Ubiquinol-8  (cytosol)
   Genes: WP_027858369.1

14. NADPH Quinone Reductase (Menaquinone-8)
   H+ + Menaquinone 8 + NADPH → Menaquinol 8 + NADP+  (cytosol)
   Genes: WP_027856424.1

15. NAD transhydrogenase, EC 1.6.1.3
   NAD+ + NADPH → NADH + NADP+  (cytosol)
   Genes: WP_027856997.1 or (WP_027856528.1 and WP_027856529.1)

16. Nitrite Reductase (NADH), EC 1.7.1.4
   5 H+ + 3 NADH + Nitrite → 2 H2O + 3 NAD+ + Ammonium  (cytosol)
   Genes: WP_027857573.1 and WP_084332545.1

17. Succinate dehydrogenase (irreversible)
   Ubiquinone-8 + Succinate → Fumarate + Ubiquinol-8  (cytosol)
   Genes: WP_027857215.1 and WP_027857216.1 and WP_027857217.1 and WP_027857218.1

18. NAD(P) transhydrogenase, EC 1.6.1.1
   NADH [cytosol] + NADP+ [cytosol] + 2 H+ [extracellular space] → 2 H+ [cytosol] + NAD+ [cytosol] + NADPH [cytosol]
   Genes: WP_027856528.1 and WP_027856529.1

19. NAD(P) transhydrogenase (periplasm), EC 1.6.1.1
   NADH [cytosol] + NADP+ [cytosol] + 2 H+ [periplasm] → 2 H+ [cytosol] + NAD+ [cytosol] + NADPH [cytosol]
   Genes: WP_027856528.1 and WP_027856529.1

20. Thioredoxin reductase (NADPH), EC 1.8.1.9
   H+ + NADPH + Oxidized thioredoxin → NADP+ + Reduced thioredoxin  (cytosol)
   Genes: WP_027858505.1 or WP_027859809.1 or WP_051559801.1 or (WP_027857488.1 and WP_027859809.1)

21. CYO1b
   0.5 O2 + 2 Ferrocytochrome c C42H53FeN8O6S2 → H2O + 2 Ferricytochrome c  (cytosol)
   Genes: WP_027857361.1 and WP_036229261.1 and WP_051560043.1 and WP_084332538.1

22. CYO1 KT
   2 H+ [cytosol] + Ubiquinol-8 [cytosol] + 2 Ferricytochrome c [cytosol] → Ubiquinone-8 [cytosol] + 2 H+ [periplasm] + 2 Ferrocytochrome c C42H53FeN8O6S2 [cytosol]
   Genes: WP_027856114.1 and WP_027856116.1 and WP_051559813.1

23. Hydrogenase (Demethylmenaquinone-8: 2 protons), EC 1.18.99.1
   2-Demethylmenaquinone 8 [cytosol] + 2 H+ [cytosol] + H2 [cytosol] → 2-Demethylmenaquinol 8 [cytosol] + 2 H+ [extracellular space]
   Genes: WP_027859842.1 and WP_027859843.1 and WP_027859844.1

24. Tetrathionate Dehydrogenase Demethylmenaquinol 8 periplasm
   2-Demethylmenaquinol 8 [cytosol] + Tetrathionate [periplasm] → 2-Demethylmenaquinone 8 [cytosol] + 2 H+ [periplasm] + 2 Thiosulfate [periplasm]

25. Hydrogenase (Demethylmenaquinone-8: 2 protons) (periplasm), EC 1.18.99.1
   2-Demethylmenaquinone 8 [cytosol] + 2 H+ [cytosol] + H2 [cytosol] → 2-Demethylmenaquinol 8 [cytosol] + 2 H+ [periplasm]
   Genes: WP_027859842.1 and WP_027859843.1 and WP_027859844.1

26. NADH dehydrogenase (demethylmenaquinone-8 & 3 protons) (periplasm), EC 1.6.5.3
   2-Demethylmenaquinone 8 [cytosol] + 4 H+ [cytosol] + NADH [cytosol] → 2-Demethylmenaquinol 8 [cytosol] + NAD+ [cytosol] + 3 H+ [periplasm]
   Genes: WP_027856486.1 and WP_027856487.1 and WP_027856488.1 and WP_027856489.1 and WP_027856490.1 and WP_027856491.1 and WP_027856492.1 and WP_027856493.1 and WP_027856494.1 and WP_036228533.1 and WP_051559868.1 and WP_051559869.1 and WP_084332464.1

27. NADH dehydrogenase (demethylmenaquinone-8 & 2.8 protons), EC 1.6.5.3
   2-Demethylmenaquinone 8 [cytosol] + 3.8 H+ [cytosol] + NADH [cytosol] → 2-Demethylmenaquinol 8 [cytosol] + NAD+ [cytosol] + 2.8 H+ [extracellular space]
   Genes: WP_027856486.1 and WP_027856487.1 and WP_027856488.1 and WP_027856489.1 and WP_027856490.1 and WP_027856491.1 and WP_027856492.1 and WP_027856493.1 and WP_027856494.1 and WP_036228533.1 and WP_051559868.1 and WP_051559869.1 and WP_084332464.1

28. NADH dehydrogenase (demethylmenaquinone-8 & 0 protons)
   2-Demethylmenaquinone 8 + H+ + NADH → 2-Demethylmenaquinol 8 + NAD+  (cytosol)
   Genes: WP_027857728.1

Genes: WP_027857361.1, WP_036229261.1, WP_051560043.1, WP_084332538.1, WP_027856114.1, WP_027856116.1, WP_051559813.1, WP_036229695.1, WP_027859842.1, WP_027859843.1, WP_027859844.1, WP_027859437.1, WP_027859438.1, WP_027859439.1, WP_027856424.1, WP_027857728.1, WP_027856486.1, WP_027856487.1, WP_027856488.1, WP_027856489.1, WP_027856490.1, WP_027856491.1, WP_027856492.1, WP_027856493.1, WP_027856494.1, WP_036228533.1, WP_051559868.1, WP_051559869.1, WP_084332464.1, WP_027858369.1, WP_027856997.1, WP_027856528.1, WP_027856529.1, WP_027857573.1, WP_084332545.1, WP_027857215.1, WP_027857216.1, WP_027857217.1, WP_027857218.1, WP_027858505.1, WP_027859809.1, WP_051559801.1, WP_027857488.1